Phenylacetate degradation in Gordonia asplenii

Class: Aromatic compound metabolism. Proteins placed by automatic annotation (unreviewed entries).

Member: phenylacetate--CoA ligase (EC 6.2.1.30). Genes: paaF (HH308_26820, A0A848L7W6)
  2-phenylacetate + ATP + CoA = phenylacetyl-CoA + AMP + diphosphate [RHEA:20956]
